Translation factors in Halarcobacter anaerophilus DSM 24636

Genome GCF_006459125.1 (Campylobacterota); 11 of 21 orthologous groups present.

- SUI1, Translation initiation factor 1 (eIF-1/SUI1) (COG0023): AANAER_RS01560 (WP_129081479.1, 108 aa)
- TufA, Translation elongation factor EF-Tu, a GTPase (COG0050): AANAER_RS12440 (WP_129082174.1, 402 aa)
- Pth, Peptidyl-tRNA hydrolase (COG0193; EC 3.1.1.29): AANAER_RS04320 (WP_129082527.1, 184 aa)
- PrfA, Protein chain release factor RF1 (COG0216): AANAER_RS01410 (WP_129081457.1, 355 aa)
- Efp, Translation elongation factor P (EF-P)/translation initiation factor 5A (eIF-5A) (COG0231): AANAER_RS02165 (WP_129082726.1, 187 aa)
- Tsf, Translation elongation factor EF-Ts (COG0264): AANAER_RS03620 (WP_129082933.1, 349 aa)
- InfC, Translation initiation factor IF-3 (COG0290): AANAER_RS01495 (WP_218937438.1, 168 aa)
- InfA, Translation initiation factor IF-1 (COG0361): AANAER_RS04705 (WP_072682044.1, 72 aa)
- FusA, Translation elongation factor EF-G, a GTPase (COG0480): AANAER_RS12110 (WP_129082118.1, 702 aa)
- InfB, Translation initiation factor IF-2, a GTPase (COG0532): AANAER_RS02135 (WP_129082720.1, 883 aa)
- PrfB, Protein chain release factor PrfB (COG1186): AANAER_RS02070 (WP_129082708.1, 364 aa)
Not found in this genome: SUI2 (COG1093), GCD2 (COG1184), eRF1 (COG1503), GCD7 (COG1601), TIF6 (COG1976), EFB1 (COG2092), SelB (COG3276), PrfC (COG4108), TEF1 (COG5256), GCD11 (COG5257)
